# Cagra.9104s0001 targets

Organism: Capsella grandiflora
Source: PlantRegMap
Method: promoter motif matches that lie in conserved elements or pass the FunTFBS conservation filter

Targets with a functional binding site (FunTFBS) (8):
Cagra.0917s0032, Cagra.1036s0037, Cagra.1125s0007, Cagra.1504s0050, Cagra.1504s0051, Cagra.1725s0097, Cagra.1725s0098, Cagra.4348s0010

Targets with a motif in a conserved element (43):
Cagra.0050s0078, Cagra.0050s0106, Cagra.0239s0055, Cagra.0402s0079, Cagra.0454s0015, Cagra.0456s0018, Cagra.0487s0021, Cagra.0596s0021, Cagra.0605s0031, Cagra.0645s0024, Cagra.0664s0009, Cagra.0664s0010, Cagra.0686s0075, Cagra.0824s0076, Cagra.1268s0010, Cagra.1317s0067, Cagra.1317s0068, Cagra.1336s0025, Cagra.1535s0005, Cagra.1655s0011, Cagra.1671s0009, Cagra.1681s0038, Cagra.1961s0095, Cagra.2117s0034, Cagra.2231s0027,
Cagra.2231s0028, Cagra.2238s0021, Cagra.2238s0022, Cagra.2238s0080, Cagra.2350s0072, Cagra.3356s0050, Cagra.4395s0017, Cagra.5070s0013, Cagra.5118s0012, Cagra.6011s0025, Cagra.6160s0007, Cagra.6845s0076, Cagra.7094s0008, Cagra.7094s0009, Cagra.7242s0006, Cagra.7254s0005, Cagra.7993s0010, Cagra.8967s0012
